Organism: Sorghum bicolor
Source: MapMan bin assignment (PLAZA 5.0)

Genes assigned to this bin (1):
- LOC8061178 (5'-3' exoribonuclease 4)

MapMan bin: RNA processing > RNA surveillance > mRNA deadenylation-dependent decay > exoribonuclease (XRN4)
Identifier: 16.4.2.3
Parent bin: RNA processing > RNA surveillance > mRNA deadenylation-dependent decay
